DNA replication in Pseudomonas savastanoi pv. phaseolicola 1448A

Class: Genetic information processing. Proteins placed by automatic annotation (unreviewed entries).

Member: ribonucleoside-diphosphate reductase (EC 1.17.4.1). Genes: nrdB (PSPPH_3745, Q48FF0), nrdA (PSPPH_3738, Q48FF6)
  a 2'-deoxyribonucleoside 5'-diphosphate + [thioredoxin]-disulfide + H2O = a ribonucleoside 5'-diphosphate + [thioredoxin]-dithiol [RHEA:23252]
